Lipoprotein biosynthesis (signal peptide cleavage) in Helicobacter enhydrae

Class: Protein modification. Proteins placed by automatic annotation (unreviewed entries).

Other members. Genes: lspA (BBW65_02280, A0A1B1U7L1)
